EMBL GEMs Marinomonas polaris DSM 16579: Glyoxylate and dicarboxylate metabolism
Organism: Marinomonas polaris DSM 16579
3 reactions and 4 genes.
The model file names no subsystems; reactions are grouped by the subsystem or pathway that their identifiers have in BiGG, VMH, KEGG or MetaCyc, so a group may be only a fragment of its pathway.

1. Glycolate oxidase (GLYCTO1), EC 1.1.3.15
   Glycolate + O2 -> Glyoxylate + Hydrogen peroxide  (cytosol)
   Genes: WP_072839101.1

2. Glyoxylate oxidase (GLXO1)
   Glyoxylate + H2O + NAD+ -> 2 H+ + NADH + Oxalate  (cytosol)
   Genes: WP_072838662.1 or WP_072839725.1

3. Glycine oxidase (GLYO1), EC 1.4.3.19, 1.4.3.3
   Glycine + H2O + O2 -> Glyoxylate + Hydrogen peroxide + Ammonium  (cytosol)
   Genes: WP_072838311.1